Organism: Mariprofundus aestuarium CP-5, genome GCF_002795805.1 (Other_Proteobacteria); 8 of 16 orthologous groups of one pathway present.

- RpoA, DNA-directed RNA polymerase, alpha subunit/40 kD subunit (COG0202): Ga0123461_RS01775 (WP_100276777.1, 325 aa)
- RpoB, DNA-directed RNA polymerase, beta subunit/140 kD subunit (COG0085): Ga0123461_RS12125 (WP_100278573.1, 1364 aa)
- RpoC, DNA-directed RNA polymerase, beta' subunit/160 kD subunit (COG0086): Ga0123461_RS12120 (WP_100278572.1, 1405 aa)
- RpoD, DNA-directed RNA polymerase, sigma subunit (sigma70/sigma32) (COG0568): Ga0123461_RS01470 (WP_232710276.1, 272 aa), Ga0123461_RS06805 (WP_100277645.1, 281 aa), Ga0123461_RS11210 (WP_100278420.1, 273 aa), Ga0123461_RS11690 (WP_100278503.1, 660 aa)
- RpoE, DNA-directed RNA polymerase specialized sigma subunit, sigma24 family (COG1595): Ga0123461_RS07875 (WP_100277831.1, 187 aa)
- RpoN, DNA-directed RNA polymerase specialized sigma subunit, sigma54 homolog (COG1508): Ga0123461_RS11545 (WP_100278479.1, 463 aa)
- RpoZ, DNA-directed RNA polymerase, subunit K/omega (COG1758): Ga0123461_RS05655 (WP_100277440.1, 85 aa)
- FliA, DNA-directed RNA polymerase specialized sigma subunit (COG1191): Ga0123461_RS00745 (WP_100276598.1, 250 aa)
Not found in this genome: RpoE (COG3343), RpoEps (COG5503), RpoF (COG1460), RPB5 (COG2012), RPB7 (COG1095), RPB9 (COG1594), RPB11 (COG1761), RPC10 (COG1996)

Pathway or system: RNA polymerase.
